Organism: Cupriavidus alkaliphilus. Proteins placed by automatic annotation (unreviewed entries).

Sub-pathway: menaquinol from 1,4-dihydroxy-2-naphthoate
Step 2 of 2: demethylmenaquinone methyltransferase (EC 2.1.1.163); 2-methoxy-6-polyprenyl-1,4-benzoquinol methylase (EC 2.1.1.201). Genes: ubiE (FHX61_003502, A0A1C3U8Y9)
  a 2-demethylmenaquinol + S-adenosyl-L-methionine = a menaquinol + S-adenosyl-L-homocysteine + H(+) [RHEA:42640]
  a 2-methoxy-6-(all-trans-polyprenyl)benzene-1,4-diol + S-adenosyl-L-methionine = a 5-methoxy-2-methyl-3-(all-trans-polyprenyl)benzene-1,4-diol + S-adenosyl-L-homocysteine + H(+) [RHEA:28286]

Not placed at a step:
Member: 1,4-dihydroxy-2-naphthoyl-CoA synthase (EC 4.1.3.36). Genes: menB (FHX61_002322, A0A7W4VAJ4)
  2-succinylbenzoyl-CoA + H(+) = 1,4-dihydroxy-2-naphthoyl-CoA + H2O [RHEA:26562]

Pathway: menaquinone biosynthesis (quinol/quinone metabolism) in Cupriavidus alkaliphilus.
